Pathway: paracetamol drug pathway
Species: Chinchilla lanigera
Database: Rat Genome Database Pathway Ontology annotations
Description: The pharmacokinetics/pharmacodynamics of paracetamol, a widely used analgesic, known as acetaminophen (APAP). The analgesic effect is believed to be due to the inhibition of prostaglandins biosynthesis. Paracetamol overdose is associated with hepatic toxicity and a leading cause of liver failure. Genetic variations can result in changes in drug availability and can cause differences in the response of the organism to the drug.
Identifier: PW:0001524
Synonyms: acetaminophen drug pathway
Parent terms: is a analgesic and/or antipyretic drug pathway
Child terms with annotated genes: paracetamol pharmacokinetics pathway (20)
Evidence codes: ISO sequence orthology

Genes annotated directly (2):
- Ptgs1 (prostaglandin-endoperoxide synthase 1): ISO from SMPDB; ISO PMID:23719833
- Ptgs2 (prostaglandin-endoperoxide synthase 2): ISO from SMPDB; ISO PMID:23719833

Genes annotated directly: ISO from SMPDB (18):
- Tbxas1 (thromboxane A synthase 1)
- LOC102028874 (cytochrome P450 2U1)
- Alox12b (arachidonate 12-lipoxygenase, 12R type)
- LOC102026028 (cytochrome P450 2E1)
- Ephx2 (epoxide hydrolase 2)
- Lta4h (leukotriene A4 hydrolase)
- Alox15 (arachidonate 15-lipoxygenase)
- Ptgds (prostaglandin D2 synthase)
- Gpx1 (glutathione peroxidase 1)
- Ptgis (prostaglandin I2 synthase)
- Ggt1 (gamma-glutamyltransferase 1)
- Alox15b (arachidonate 15-lipoxygenase type B)
- Prxl2b (peroxiredoxin like 2B)
- Cbr1 (carbonyl reductase 1)
- Pla2g4b (phospholipase A2 group IVB)
- Ltc4s (leukotriene C4 synthase)
- Ptges (prostaglandin E synthase)
- Alox5 (arachidonate 5-lipoxygenase)

Further genes annotated to more specific terms (19):
- Abcb1 (ATP binding cassette subfamily B member 1)
- Abcc1 (ATP binding cassette subfamily C member 1 (ABCC1 blood group))
- Abcc2 (ATP binding cassette subfamily C member 2)
- Abcc3 (ATP binding cassette subfamily C member 3)
- Abcc4 (ATP binding cassette subfamily C member 4 (PEL blood group))
- Abcc5 (ATP binding cassette subfamily C member 5)
- Abcg2 (ATP binding cassette subfamily G member 2 (JR blood group))
- Dnajb11 (DnaJ heat shock protein family (Hsp40) member B11)
- Erp29 (endoplasmic reticulum protein 29)
- Gstp1 (glutathione S-transferase pi 1)
- Hsp90b1 (heat shock protein 90 beta family member 1)
- Hspa5 (heat shock protein family A (Hsp70) member 5)
- Hyou1 (hypoxia up-regulated 1)
- LOC102010322 (cytochrome P450 1A2)
- Pdia2 (protein disulfide isomerase family A member 2)
- Pdia4 (protein disulfide isomerase family A member 4)
- Pdia6 (protein disulfide isomerase family A member 6)
- Ppib (peptidylprolyl isomerase B)
- Sdf2l1 (stromal cell derived factor 2 like 1)
